Pathway: Folate transport and metabolism - Streptomyces armeniacus
KEGG pathway sarm04981
Organism: Streptomyces armeniacus (Prokaryotes > Bacteria > Actinomycetota > Streptomyces)
The steps and any description are KEGG's general ones. This genome's genes are matched to them by orthology.
Class: Organismal Systems > Digestive system

Genes
* DVA86_23740: 5-formyltetrahydrofolate cyclo-ligase [K01934; EC 6.3.3.2]
* DVA86_27170: serine hydroxymethyltransferase [K00600; EC 2.1.2.1]
* DVA86_22310: homocysteine S-methyltransferase [K00547; EC 2.1.1.10]
* metH (DVA86_05695): (GenBank) methionine synthase [K00548; EC 2.1.1.13]
